Pyridoxal 5'-phosphate salvage in Castellaniella defragrans 65Phen

Class: Cofactor metabolism. Proteins placed by automatic annotation (unreviewed entries).

Sub-pathway: pyridoxal 5'-phosphate from pyridoxine 5'-phosphate
Step 1 of 1: pyridoxal 5'-phosphate synthase (EC 1.4.3.5). Genes: pdxH (BN940_14726, W8X9T6)
  pyridoxine 5'-phosphate + O2 = pyridoxal 5'-phosphate + H2O2 [RHEA:15149]
  pyridoxamine 5'-phosphate + O2 + H2O = pyridoxal 5'-phosphate + H2O2 + NH4(+) [RHEA:15817]
